EMBL GEMs Shewanella waksmanii ATCC BAA 643: genome-scale metabolic model of Shewanella waksmanii ATCC BAA 643
Built automatically with CarveMe from the RefSeq genome (Machado et al. 2018, PMID 30192979).

The model has 2005 reactions, 1397 metabolites and 869 genes. Metabolites by compartment: cytosol 840, periplasm 314, extracellular space 243.
The model file names no subsystems; reactions are grouped by the subsystem or pathway that their identifiers have in BiGG, VMH, KEGG or MetaCyc, so a group may be only a fragment of its pathway.

Subsystems (reactions, genes):
- Exchange and demand reactions: 241, 0
- Glycerophospholipid metabolism: 210, 24
- Transport, Outer Membrane Porin: 189, 6
- Cofactor and Prosthetic Group Biosynthesis: 156, 137
- Transport, Inner Membrane: 155, 49
- Nucleotide Salvage Pathway: 123, 77
- Cell Envelope Biosynthesis: 114, 53
- Alternate Carbon Metabolism: 67, 65
- Transport: 64, 58
- Membrane Lipid Metabolism: 57, 30
- Lipopolysaccharide Biosynthesis / Recycling: 39, 31
- Inorganic Ion Transport and Metabolism: 39, 30
- Transport, extracellular: 32, 31
- Transport, Outer Membrane: 31, 17
- Arginine and proline metabolism: 30, 31
- Murein Recycling: 28, 21
- Oxidative Phosphorylation: 25, 32
- Purine and Pyrimidine Biosynthesis: 22, 21
- Valine, leucine, and isoleucine metabolism: 21, 14
- Glycolysis / Gluconeogenesis: 20, 26
- Tyrosine, Tryptophan, and Phenylalanine Metabolism: 19, 18
- Reactions with no subsystem: 18, 14
- Methionine Metabolism: 16, 13
- Folate Metabolism: 14, 15
- Histidine metabolism: 14, 15
- Nitrogen metabolism: 13, 13
- Threonine and Lysine Metabolism: 13, 16
- Murein Biosynthesis: 12, 8
- Cysteine Metabolism: 12, 25
- Pyruvate metabolism: 11, 13
- Pentose phosphate pathway: 11, 10
- Citric Acid Cycle: 10, 17
- Glycine and Serine Metabolism: 10, 14
- Alanine and Aspartate Metabolism: 7, 7
- Anaplerotic Reactions: 7, 11
- 4 hydroxyphenylacetate catabolism: 6, 1
- Lysine metabolism: 6, 4
- Tyrosine metabolism: 5, 4
- Nucleotides and nucleic acids: 5, 1
- Aromatic Compounds Degradation, B Ketoadipate pathway: 5, 2
- Fatty Acid Metabolism: 5, 5
- Amino acids and related molecules: 5, 3
- Glutamate metabolism: 5, 7
- Lipids: 4, 1
- Vitamins and Cofactor Biosynthesis: 4, 4
- Amino Acid Metabolism: 4, 4
- Sulfur metabolism: 4, 4
- Methylglyoxal Metabolism: 4, 6
- NAD Metabolism: 4, 2
- Aromatic Acid Breakdown: 3, 3
- Nucleotides: 3, 3
- Energy Metabolism: 3, 1
- Carbohydrates and related molecules: 3, 2
- Glycine, serine, alanine, and threonine metabolism: 3, 3
- Glyoxylate Metabolism: 3, 2
- Fatty Acid Degradation: 2, 2
- Propanoate metabolism: 2, 2
- Glycerolipid metabolism: 2, 2
- Glycine, serine and threonine metabolism: 2, 1
- Starch and sucrose metabolism: 2, 3
- Riboflavin metabolism: 2, 3
- Fructose and mannose metabolism: 2, 0
- TCA cycle: 2, 3
- Central Metabolism: 2, 4
- Galactose metabolism: 2, 0
- Glyoxylate and dicarboxylate metabolism: 2, 2
- Glutathione metabolism: 2, 2
- Biomass and maintenance functions: 2, 4
- Gluconeogenesis: 2, 1
- Respiration: 2, 1
- Aromatic Compound degradation: 2, 1
- Xylan Metabolism: 2, 1
- Benzoate degradation: 1, 0
- Thiamine metabolism: 1, 0
- IMP Biosynthesis: 1, 2
- Starch metabolism: 1, 1
- Cellulose Metabolism: 1, 1
- Other Amino Acid Metabolism: 1, 3
- Nucleotide Metabolism: 1, 1
- Pyrimidine metabolism: 1, 1
- Folate biosynthesis: 1, 1
- Tetrahydrobiopterin: 1, 1
- Valine, leucine and isoleucine degradation: 1, 0
- Fatty acid activation: 1, 3
- Wood Ljungadhl Pathway: 1, 1
- Iron uptake and metabolism: 1, 2
- Mannan Metabolism: 1, 0
- Glycogen Metabolism: 1, 1
- Calvin cycle/Pentose phosphate pathway: 1, 1
- Butanoate metabolism: 1, 1
- Terpenoid backbone biosynthesis: 1, 1
- Respiratory chain: 1, 4
- Citrate cycle (TCA cycle): 1, 1
- Channel-type facilitator: 1, 3
- Laminarine Metabolism: 1, 1
- Polyprenyl Metabolism: 1, 1
- Inositol phosphate metabolism: 1, 0
- Other: 1, 0
- Nitrite metabolism: 1, 1
- Homogentisate Pathway: 1, 1
- Putative Transporters: 1, 0
- Alternate Carbon source: 1, 0
- Secondary transporters: 1, 1
- Alanine, aspartate and glutamate metabolism: 1, 0
- Oxidoreduction of electron transfer metabolites: 1, 1
- SUCC transport: 1, 1
- FUM transport: 1, 1
- Phosphate and sulfur: 1, 2
- Cofactor and Prosthetic Group Metabolism: 1, 2

Biomass reaction Biomass reaction: 0.000215957 10-Formyltetrahydrofolate + 0.497466 L-Alanine + 0.000215957 S-Adenosyl-L-methionine + 0.286451 L-Arginine + 0.233442 L-Asparagine + 0.233442 L-Aspartate + 52.4155 ATP + 0.00504062 Calcium + 0.00504062 Chloride + 0.000557809 Coenzyme A + 9.68419e-05 Co2+ + 0.129292 CTP + 0.000686609 Cu2+ + 0.0886878 L-Cysteine + 0.0253397 DATP + 0.0261638 DCTP + 0.0261638 DGTP + 0.0253397 DTTP + 0.000215957 Flavin adenine dinucleotide oxidized + 0.00650293 Fe2+ + 0.00756142 Fe3+ + 0.254849 L-Glutamine + 0.254849 L-Glutamate + 0.59329 Glycine + 0.208303 GTP + 47.0666 H2O + 0.0917461 L-Histidine + 0.281354 L-Isoleucine + 0.189029 Potassium + 0.436303 L-Leucine + 0.332324 L-Lysine + 0.148832 L-Methionine + 0.00840103 Magnesium + 0.000215957 5,10-Methylenetetrahydrofolate + 0.000669178 Mn2+ + 9.68419e-05 Menaquinol 8 + 0.00177318 Nicotinamide adenine dinucleotide + 0.000432883 Nicotinamide adenine dinucleotide phosphate + 0.179414 L-Phenylalanine + 0.214074 L-Proline + 0.000215957 Pyridoxal 5'-phosphate + 0.000215957 Riboflavin + 0.208977 L-Serine + 0.004201 Sulfate + 0.000215957 5,6,7,8-Tetrahydrofolate + 0.000215957 Thiamine diphosphate + 0.245675 L-Threonine + 0.0550478 L-Tryptophan + 0.133541 L-Tyrosine + 0.0968419 Undecaprenyl-diphospho-N-acetylmuramoyl-(N-acetylglucosamine)-L-ala-D-glu-meso-2,6-diaminopimeloyl-D-ala-D-ala + 0.139553 UTP + 0.409798 L-Valine + 0.000330231 Zinc => 52.2462 ADP + 52.2462 H+ + 52.242 Phosphate + 0.749462 Diphosphate